L-arginine biosynthesis in Aspergillus alliaceus

Class: Amino-acid biosynthesis. Proteins placed by automatic annotation (unreviewed entries).

Sub-pathway: L-arginine from L-ornithine and carbamoyl phosphate
Step 3 of 3: argininosuccinate lyase (EC 4.3.2.1). Genes: ARG4 (ETB97_005267, A0A5N7CA18)
  2-(N(omega)-L-arginino)succinate = fumarate + L-arginine [RHEA:24020]

Sub-pathway: N(2)-acetyl-L-ornithine from L-glutamate
Step 1 of 4: amino-acid N-acetyltransferase (EC 2.3.1.1). Genes: ARG2 (ETB97_006639, A0A8H5ZU30)
  L-glutamate + acetyl-CoA = N-acetyl-L-glutamate + CoA + H(+) [RHEA:24292]
Step 1 of 4: amino-acid N-acetyltransferase (EC 2.3.1.1); glutamate N-acetyltransferase (EC 2.3.1.35). Genes: ETB97_009320 (A0A8H5ZW39)
  L-glutamate + acetyl-CoA = N-acetyl-L-glutamate + CoA + H(+) [RHEA:24292]
  N(2)-acetyl-L-ornithine + L-glutamate = N-acetyl-L-glutamate + L-ornithine [RHEA:15349]

Not placed at a step:
Other members. Genes: ETB97_010390 (A0A5N6FFX4), ARG8 (ETB97_001278, A0A8H6A6A4), ETB97_004812 (A0A8H6EC06)
